Lipid A biosynthesis in Oleiphilus messinensis ME102

Genome GCF_002162375.1 (Gammaproteobacteria); 9 of 9 orthologous groups present.

- LpxA, Acyl-[acyl carrier protein]--UDP-N-acetylglucosamine O-acyltransferase (COG1043; EC 2.3.1.129): OLMES_RS09740 (WP_087461089.1, 256 aa)
  a (3R)-hydroxyacyl-[ACP] + UDP-N-acetyl-alpha-D-glucosamine = a UDP-3-O-[(3R)-3-hydroxyacyl]-N-acetyl-alpha-D-glucosamine + holo-[ACP]
- LpxC, UDP-3-O-acyl-N-acetylglucosamine deacetylase (COG0774; EC 3.5.1.108): OLMES_RS23170 (WP_087463436.1, 304 aa)
  a UDP-3-O-[(3R)-3-hydroxyacyl]-N-acetyl-alpha-D-glucosamine + H2O = a UDP-3-O-[(3R)-3-hydroxyacyl]-alpha-D-glucosamine + acetate
- LpxD, UDP-3-O-[3-hydroxymyristoyl] glucosamine N-acyltransferase (COG1044; EC 2.3.1.191): OLMES_RS09730 (WP_087461087.1, 361 aa)
  a UDP-3-O-[(3R)-3-hydroxyacyl]-alpha-D-glucosamine + a (3R)-hydroxyacyl-[ACP] = a UDP-2-N,3-O-bis[(3R)-3-hydroxyacyl]-alpha-D-glucosamine + holo-[ACP] + H(+)
- LpxB, Lipid A disaccharide synthetase (COG0763; EC 2.4.1.182): OLMES_RS09745 (WP_232465308.1, 392 aa)
  a lipid X + a UDP-2-N,3-O-bis[(3R)-3-hydroxyacyl]-alpha-D-glucosamine = a lipid A disaccharide + UDP + H(+)
- LpxK, Tetraacyldisaccharide-1-P 4'-kinase (Lipid A 4'-kinase) (COG1663; EC 2.7.1.130): OLMES_RS10215 (WP_087461174.1, 354 aa)
  a lipid A disaccharide + ATP = a lipid IVA + ADP + H(+)
- KdsA, 3-deoxy-D-manno-octulosonic acid (KDO) 8-phosphate synthase (COG2877; EC 2.5.1.55): OLMES_RS18015 (WP_087462537.1, 283 aa)
  D-arabinose 5-phosphate + phosphoenolpyruvate + H2O = 3-deoxy-alpha-D-manno-2-octulosonate-8-phosphate + phosphate
- KdsB, CMP-2-keto-3-deoxyoctulosonic acid synthetase (COG1212; EC 2.7.7.38): OLMES_RS10225 (WP_087461176.1, 256 aa)
  3-deoxy-alpha-D-manno-oct-2-ulosonate + CTP = CMP-3-deoxy-beta-D-manno-octulosonate + diphosphate
- KdtA, 3-deoxy-D-manno-octulosonic-acid transferase (COG1519; EC 2.4.99.12;EC 2.4.99.13): OLMES_RS03705 (WP_087460013.1, 424 aa)
  a lipid IVA + CMP-3-deoxy-beta-D-manno-octulosonate = an alpha-Kdo-(2->6)-lipid IVA + CMP + H(+); an alpha-Kdo-(2->6)-lipid IVA + CMP-3-deoxy-beta-D-manno-octulosonate = an alpha-Kdo-(2->4)-alpha-Kdo-(2->6)-lipid IVA + CMP + H(+)
- LpxP, Palmitoleoyl-ACP: Kdo2-lipid-IV acyltransferase (COG1560; EC 2.3.1.242): OLMES_RS03690 (WP_087460010.1, 295 aa), OLMES_RS05480 (WP_087460332.1, 304 aa)
  (9Z)-hexadecenoyl-[ACP] + alpha-Kdo-(2->4)-alpha-Kdo-(2->6)-lipid IVA (E. coli) = (9Z)-hexadecenoyl-(Kdo)2-lipid IVA (E. coli) + holo-[ACP]
